Organism: Tripterygium wilfordii
Source: MapMan bin assignment (PLAZA 5.0)

Ribosome biogenesis (460):
TWI09G0028, TWI09G0087, TWI09G0111, TWI09G0212, TWI09G0432, TWI09G0442, TWI09G0483, TWI09G0508, TWI09G0685, TWI09G0846, TWI09G0903, TWI09G0912, TWI09G0986, TWI09G1075, TWI09G1241, TWI09G1293, TWI09G1329, TWI09G1355, TWI09G1375, TWI09G1460, TWI09G1482, TWI09G1511, TWI09G1578, TWI09G1648, TWI12G0124,
TWI12G0192, TWI12G0208, TWI12G0238, TWI12G0298, TWI12G0319, TWI12G0588, TWI12G0638, TWI12G0738, TWI12G0769, TWI12G0806, TWI12G0816, TWI12G0923, TWI12G0955, TWI12G1014, TWI12G1351, TWI12G1387, TWI12G1393, TWI14G0013, TWI14G0111, TWI14G0260, TWI14G0300, TWI14G0319, TWI14G0401, TWI14G0404, TWI14G0456,
TWI14G0490, TWI14G0513, TWI14G0534, TWI14G0621, TWI14G0641, TWI14G0802, TWI14G0980, TWI14G1111, TWI14G1139, TWI14G1156, TWI14G1172, TWI14G1325, TWI14G1343, TWI14G1364, TWI14G1393, TWI15G0015, TWI15G0029, TWI15G0266, TWI15G0355, TWI15G0360, TWI15G0412, TWI15G0430, TWI15G0506, TWI15G0515, TWI15G0518,
TWI15G0640, TWI15G0797, TWI15G0820, TWI15G0990, TWI15G1029, TWI18G0033, TWI18G0069, TWI18G0071, TWI18G0092, TWI18G0108, TWI18G0127, TWI18G0268, TWI18G0307, TWI18G0354, TWI18G0514, TWI18G0864, TWI18G1148, TWI18G1220, TWI18G1263, TWI18G1267, TWI18G1319, TWI18G1339, TWI18G1365, TWI18G1377, TWI23G0010,
TWI23G0077, TWI23G0133, TWI23G0210, TWI23G0224, TWI23G0331, TWI23G0342, TWI23G0376, TWI23G0426, TWI23G0434, TWI23G0435, TWI23G0565, TWI23G0608, TWI23G0812, TWI23G0834, TWI23G0887, TWI23G0919, TWI23G0945, TWI23G0969, TWI23G1122, TWI23G1132, TWI23G1158, TWI23G1301, TWI23G1318, TWI31G0141, TWI31G0230,
TWI31G0524, TWI31G0602, TWI31G0798, TWI31G0827, TWI31G1129, TWI31G1149, TWI31G1182, TWI31G1260, TWI31G1268, TWI31G1270, TWI31G1283, TWI32G0322, TWI32G0345, TWI32G0468, TWI32G0547, TWI32G0624, TWI32G0725, TWI32G0785, TWI32G0838, TWI32G0859, TWI32G0899, TWI32G0917, TWI32G0946, TWI32G0965, TWI32G0981,
TWI32G0990, TWI32G0992, TWI32G1036, TWI32G1051, TWI32G1055, TWI32G1118, TWI32G1202, TWI32G1207, TWI32G1265, TWI34G0077, TWI34G0149, TWI34G0154, TWI34G0161, TWI34G0250, TWI34G0257, TWI34G0424, TWI34G0557, TWI34G0562, TWI34G0636, TWI34G0654, TWI34G0860, TWI34G0944, TWI34G1154, TWI34G1238, TWI34G1429,
TWI34G1444, TWI34G1506, TWI34G1543, TWI34G1690, TWI34G1696, TWI34G1701, TWI34G1931, TWI34G1958, TWI34G1979, TWI36G0019, TWI36G0068, TWI36G0115, TWI36G0273, TWI36G0301, TWI36G0475, TWI36G0525, TWI36G0621, TWI36G0730, TWI36G0757, TWI36G0763, TWI36G0787, TWI36G0836, TWI36G0837, TWI36G0917, TWI36G1042,
TWI36G1093, TWI36G1206, TWI36G1276, TWI36G1402, TWI36G1515, TWI36G1623, TWI36G1738, TWI38G0042, TWI38G0045, TWI38G0079, TWI38G0116, TWI38G0212, TWI38G0227, TWI38G0254, TWI38G0255, TWI38G0613, TWI38G0710, TWI38G0748, TWI38G1790, TWI38G1895, TWI38G1974, TWI38G2067, TWI38G2070, TWI38G2119, TWI38G2172,
TWI38G2383, TWI39G0120, TWI39G0283, TWI39G0286, TWI39G0399, TWI39G0549, TWI39G0716, TWI39G0737, TWI39G0812, TWI39G1032, TWI39G1130, TWI39G1139, TWI39G1147, TWI39G1294, TWI53G0165, TWI53G0411, TWI53G0435, TWI53G0481, TWI53G0522, TWI53G0598, TWI53G0711, TWI53G0806, TWI53G0936, TWI53G1013, TWI53G1051,
TWI53G1106, TWI53G1130, TWI53G1135, TWI53G1165, TWI53G1181, TWI53G1197, TWI53G1249, TWI53G1260, TWI53G1287, TWI53G1307, TWI53G1323, TWI53G1361, TWI53G1366, TWI53G1471, TWI53G1491, TWI53G1521, TWI53G1524, TWI53G1600, TWI53G1854, TWI53G1874, TWI53G1878, TWI53G1913, TWI53G2097, TWI53G2107, TWI53G2126,
TWI53G2148, TWI56G0031, TWI56G0124, TWI56G0312, TWI56G0407, TWI56G0434, TWI56G0610, TWI56G0690, TWI56G0808, TWI56G1015, TWI59G0025, TWI59G0046, TWI59G0097, TWI59G0127, TWI59G0147, TWI59G0178, TWI59G0239, TWI59G0455, TWI59G0640, TWI59G0680, TWI59G0711, TWI59G0752, TWI59G0801, TWI59G0955, TWI59G0979,
TWI59G1001, TWI59G1106, TWI59G1141, TWI59G1147, TWI59G1220, TWI59G1232, TWI59G1451, TWI60G0022, TWI60G0144, TWI60G0185, TWI60G0309, TWI60G0322, TWI60G0405, TWI60G0600, TWI60G0775, TWI60G1001, TWI60G1146, TWI60G1168, TWI60G1240, TWI60G1243, TWI60G1260, TWI60G1446, TWI60G1490, TWI60G1596, TWI60G1630,
TWI60G1632, TWI63G0076, TWI63G0211, TWI63G0307, TWI63G0339, TWI63G0407, TWI63G0863, TWI63G1033, TWI63G1145, TWI63G1204, TWI63G1249, TWI63G1254, TWI63G1268, TWI63G1350, TWI63G1381, TWI63G1753, TWI73G0023, TWI73G0037, TWI73G0242, TWI73G0301, TWI73G0319, TWI73G0423, TWI73G0427, TWI73G0457, TWI73G0599,
TWI73G0615, TWI73G0622, TWI73G0667, TWI73G0701, TWI73G0712, TWI73G0858, TWI73G0892, TWI73G0909, TWI73G1013, TWI73G1044, TWI73G1063, TWI73G1172, TWI73G1245, TWI73G1272, TWI73G1303, TWI74G0062, TWI74G0204, TWI74G0214, TWI74G0240, TWI74G0261, TWI74G0321, TWI74G0345, TWI74G0383, TWI74G0401, TWI74G0616,
TWI74G0658, TWI74G0685, TWI74G0745, TWI74G0785, TWI74G1000, TWI74G1009, TWI74G1118, TWI74G1119, TWI74G1172, TWI74G1204, TWI74G1300, TWI74G1514, TWI74G1597, TWI74G1605, TWI74G1649, TWI75G0051, TWI75G0190, TWI75G0230, TWI75G0260, TWI75G0358, TWI75G0373, TWI75G0392, TWI75G0433, TWI75G0576, TWI75G0663,
TWI75G0911, TWI75G1063, TWI75G1168, TWI75G1348, TWI75G1491, TWI75G1515, TWI75G1582, TWI75G1595, TWI75G1611, TWI75G1678, TWI75G1701, TWI75G1766, TWI75G1768, TWI75G1858, TWI77G0002, TWI77G0216, TWI77G0304, TWI77G0371, TWI77G0455, TWI77G0468, TWI77G0472, TWI77G0475, TWI77G0554, TWI77G0607, TWI77G0615,
TWI77G0675, TWI77G0720, TWI77G0822, TWI77G0867, TWI77G0881, TWI77G0913, TWI77G0945, TWI79G0079, TWI79G0106, TWI79G0207, TWI79G0237, TWI79G0348, TWI79G0461, TWI79G0646, TWI79G0891, TWI79G0896, TWI79G0913, TWI79G0978, TWI79G1211, TWI79G1343, TWI79G1347, TWI79G1386, TWI79G1543, TWI79G1605, TWI79G1657,
TWI79G1708, TWI81G0181, TWI81G0282, TWI81G0384, TWI81G0596, TWI81G0598, TWI81G0607, TWI81G0712, TWI81G0778, TWI81G1014

Aminoacyl-tRNA synthetase activities (61):
TWI14G1260, TWI73G0132, TWI74G0802, TWI75G0503, TWI63G0346, TWI09G1097, TWI60G0922, TWI77G0632, TWI79G0287, TWI63G1635, TWI38G0487, TWI18G0923, TWI14G0771, TWI81G0741, TWI63G0552, TWI56G0634, TWI31G0479, TWI81G0455, TWI75G1068, TWI53G0628, TWI32G1353, TWI12G1242, TWI12G0542, TWI34G0756, TWI36G0799,
TWI53G0276, TWI32G0004, TWI15G0896, TWI36G0174, TWI73G1243, TWI74G1422, TWI79G1774, TWI38G2004, TWI59G1486, TWI39G0800, TWI15G0272, TWI12G1424, TWI32G0184, TWI09G1280, TWI59G1375, TWI18G0452, TWI15G0949, TWI74G1301, TWI36G0528, TWI63G0999, TWI63G1460, TWI34G0804, TWI59G0012, TWI32G0413, TWI39G1182,
TWI63G0569, TWI79G0010, TWI59G1250, TWI38G1228, TWI18G0448, TWI36G1606, TWI32G0576, TWI60G1149, TWI59G0283, TWI73G0611, TWI14G0872

MRNA quality control (46):
TWI12G0521, TWI14G0535, TWI14G0679, TWI14G0774, TWI14G1233, TWI15G0852, TWI15G1255, TWI18G0120, TWI18G0488, TWI23G0447, TWI23G0644, TWI23G1244, TWI23G1276, TWI31G1315, TWI32G0677, TWI32G0853, TWI34G0098, TWI34G1405, TWI36G0251, TWI38G1616, TWI39G0564, TWI53G1145, TWI53G1642, TWI59G0124, TWI59G0266,
TWI59G0764, TWI59G1038, TWI59G1202, TWI60G0042, TWI60G0475, TWI60G1508, TWI73G0848, TWI74G0010, TWI74G0484, TWI74G0935, TWI74G0949, TWI75G0009, TWI75G0984, TWI75G0995, TWI75G1453, TWI77G0023, TWI77G0714, TWI77G0890, TWI79G0599, TWI79G0699, TWI81G0847

Translation initiation (99):
TWI31G0758, TWI75G0041, TWI18G0479, TWI15G0329, TWI23G1321, TWI14G1033, TWI32G0877, TWI75G1322, TWI36G0808, TWI73G0672, TWI63G0192, TWI15G0580, TWI79G0769, TWI63G0023, TWI63G1644, TWI53G1217, TWI63G0006, TWI18G0282, TWI38G0550, TWI32G0307, TWI31G0483, TWI63G1273, TWI53G0712, TWI75G1170, TWI12G0760,
TWI74G1126, TWI56G0152, TWI73G0284, TWI75G0461, TWI81G0860, TWI63G1209, TWI38G1399, TWI75G0570, TWI14G0765, TWI32G1172, TWI09G1197, TWI15G0158, TWI36G0509, TWI15G1231, TWI74G0885, TWI81G0305, TWI09G0907, TWI23G1109, TWI77G0650, TWI32G0606, TWI77G0531, TWI36G1136, TWI36G0668, TWI38G1421, TWI36G0315,
TWI75G0713, TWI09G0355, TWI63G0850, TWI75G0256, TWI09G1080, TWI53G0378, TWI74G0991, TWI79G0953, TWI15G1079, TWI56G0812, TWI60G0289, TWI32G0721, TWI12G0370, TWI34G0576, TWI74G0601, TWI63G0973, TWI73G1025, TWI74G0632, TWI56G0710, TWI38G0117, TWI73G0860, TWI18G0569, TWI75G1842, TWI34G0930, TWI53G0350,
TWI34G1132, TWI63G0088, TWI60G0785, TWI77G0522, TWI39G0925, TWI12G1275, TWI38G1181, TWI34G1947, TWI23G0788, TWI79G0271, TWI59G1236, TWI09G0257, TWI53G1869, TWI53G0167, TWI53G1764, TWI34G1396, TWI09G1432, TWI32G0015, TWI38G1044, TWI14G1096, TWI56G0709, TWI60G0900, TWI38G1852, TWI73G0785

Translation elongation (37):
TWI09G1015, TWI12G0019, TWI12G1142, TWI14G0382, TWI14G0516, TWI14G0718, TWI15G0934, TWI15G0948, TWI18G0975, TWI23G0828, TWI31G0877, TWI31G0916, TWI34G1203, TWI36G0247, TWI36G1092, TWI38G0671, TWI38G0711, TWI38G0885, TWI39G0370, TWI39G0424, TWI53G1576, TWI56G0936, TWI56G0989, TWI59G1094, TWI60G1438,
TWI63G0500, TWI63G1429, TWI63G1671, TWI74G0309, TWI75G0686, TWI75G0894, TWI75G1062, TWI79G0038, TWI79G0513, TWI79G0702, TWI79G1542, TWI81G0512

Translation termination (2):
TWI32G0472 TWI60G1580

Organelle machinery (160):
TWI09G0130, TWI09G0847, TWI09G0917, TWI09G1024, TWI09G1408, TWI09G1490, TWI12G0163, TWI12G0168, TWI12G0201, TWI12G0403, TWI12G0616, TWI12G0626, TWI12G0785, TWI12G0791, TWI12G1144, TWI12G1169, TWI12G1198, TWI14G0062, TWI14G0073, TWI14G0121, TWI14G0478, TWI14G0512, TWI14G1176, TWI15G0078, TWI15G0535,
TWI15G0681, TWI18G0786, TWI18G0871, TWI18G0899, TWI18G1280, TWI23G0028, TWI23G0110, TWI23G0506, TWI23G0709, TWI23G0956, TWI31G0091, TWI31G0637, TWI31G0765, TWI31G1375, TWI32G0003, TWI32G0376, TWI32G0988, TWI32G1056, TWI34G0325, TWI34G0492, TWI34G1084, TWI34G1278, TWI34G1428, TWI34G1681, TWI34G2008,
TWI36G0046, TWI36G0167, TWI36G0309, TWI36G0480, TWI36G0893, TWI36G0981, TWI36G1148, TWI36G1359, TWI36G1565, TWI36G1697, TWI38G0010, TWI38G0313, TWI38G0441, TWI38G0655, TWI38G0690, TWI38G0785, TWI38G0855, TWI38G1171, TWI38G1341, TWI38G1667, TWI38G1964, TWI38G2086, TWI38G2142, TWI39G0072, TWI39G0496,
TWI39G0742, TWI39G0852, TWI39G1010, TWI39G1175, TWI39G1263, TWI53G0181, TWI53G0221, TWI53G1153, TWI53G1192, TWI53G1299, TWI53G1560, TWI53G1599, TWI53G1689, TWI53G1933, TWI53G1989, TWI53G2020, TWI56G0195, TWI56G0394, TWI56G0599, TWI56G0677, TWI56G0746, TWI56G0783, TWI56G0856, TWI56G0910, TWI56G0985,
TWI59G0342, TWI59G0434, TWI59G0558, TWI59G0672, TWI59G0984, TWI59G1098, TWI59G1157, TWI60G0114, TWI60G0138, TWI60G0209, TWI60G0396, TWI60G0757, TWI60G0936, TWI60G1067, TWI60G1536, TWI63G0403, TWI63G0658, TWI63G0777, TWI63G1092, TWI63G1165, TWI63G1417, TWI73G0070, TWI73G0088, TWI73G0434, TWI73G0456,
TWI73G0679, TWI73G1286, TWI74G0004, TWI74G0460, TWI74G0516, TWI74G0566, TWI74G0567, TWI74G0695, TWI74G0953, TWI74G1237, TWI74G1467, TWI74G1556, TWI75G0440, TWI75G0931, TWI75G0936, TWI75G0958, TWI75G0960, TWI75G1050, TWI75G1308, TWI75G1644, TWI75G1791, TWI77G0060, TWI77G0179, TWI77G0622, TWI77G0829,
TWI79G0070, TWI79G0635, TWI79G1340, TWI79G1637, TWI79G1761, TWI81G0267, TWI81G0474, TWI81G0475, TWI81G0537, TWI81G0988

MapMan bin: Protein biosynthesis
Identifier: 17
Child terms with annotated genes: Protein biosynthesis > ribosome biogenesis (460); Protein biosynthesis > aminoacyl-tRNA synthetase activities (61); Protein biosynthesis > mRNA quality control (46); Protein biosynthesis > translation initiation (99); Protein biosynthesis > translation elongation (37); Protein biosynthesis > translation termination (2); Protein biosynthesis > organelle machinery (160)
